EMBL GEMs Pacificimonas flava JLT2012: Central Metabolism
Organism: Pacificimonas flava JLT2012
5 reactions and 5 genes.
The model file names no subsystems; reactions are grouped by the subsystem or pathway that their identifiers have in BiGG, VMH, KEGG or MetaCyc, so a group may be only a fragment of its pathway.

1. Glycerol-3-phosphate dehydrogenase (FAD) (G3PD), EC 1.1.99.5
   Flavin adenine dinucleotide oxidized + Glycerol 3-phosphate -> Dihydroxyacetone phosphate + Flavin adenine dinucleotide reduced  (cytosol)
   Genes: WP_088713118.1

2. 3-oxoacid CoA-transferase (Succinyl-CoA: acetoacetate) (OCOAT1), EC 2.8.3.5
   Acetoacetate + Succinyl-CoA -> Acetoacetyl-CoA + Succinate  (cytosol)
   Genes: WP_088711774.1 or (WP_088711774.1 and WP_088711775.1)

3. 3-oxoacid CoA-transferase (Succinyl-CoA: 4-hydroxybutanoate) (OCOAT3r)
   Gamma-hydroxybutyrate + Succinyl-CoA <-> Succinate + 4-Hydroxybutanoyl-CoA  (cytosol)

4. Pyruvate,phosphate dikinase. (PPDK), EC 2.7.9.1
   ATP + Phosphate + Pyruvate -> AMP + H+ + Phosphoenolpyruvate + Diphosphate  (cytosol)
   Genes: WP_088711834.1

5. Vinylacetyl-CoA Delta-isomerase (VACOAI), EC 5.3.3.3
   Vinylacetyl-CoA <-> Crotonoyl-CoA  (cytosol)
   Genes: WP_088711494.1